D-alanine biosynthesis in Mesohalobacter halotolerans

Class: Amino-acid biosynthesis. Proteins placed by automatic annotation (unreviewed entries).

Sub-pathway: D-alanine from L-alanine
Step 1 of 1: alanine racemase (EC 5.1.1.1). Genes: alr (FCN74_03260, A0A4U5TSY0)
  L-alanine = D-alanine [RHEA:20249]
